Organism: Propionimicrobium lymphophilum ACS-093-V-SCH5. Proteins placed by automatic annotation (unreviewed entries).

Sub-pathway: thiamine diphosphate from thiamine phosphate
Step 1 of 1: thiamine-phosphate kinase (EC 2.7.4.16). Genes: thiL (HMPREF9306_00851, S2WKY9)
  thiamine phosphate + ATP = thiamine diphosphate + ADP [RHEA:15913]

Not placed at a step:
Member: pyridoxal kinase (EC 2.7.1.35). Genes: HMPREF9306_00441 (S2W3I3)
  pyridoxal + ATP = pyridoxal 5'-phosphate + ADP + H(+) [RHEA:10224]

Pathway: thiamine diphosphate biosynthesis (cofactor biosynthesis) in Propionimicrobium lymphophilum ACS-093-V-SCH5.
